Pathway: Selenocompound metabolism - Metabacillus rhizosphaerae
KEGG pathway mrl00450
Organism: Metabacillus rhizosphaerae (Prokaryotes > Bacteria > Bacilli > Metabacillus)
Derived from the reference map by orthology, which does not show that the pathway is active here.
Class: Metabolism > Metabolism of other amino acids

Reactions:
  L-Selenocysteine => L-Alanine + Hydrogen selenide. L-Selenocysteine + Reduced acceptor <=> Hydrogen selenide + L-Alanine + Acceptor (R03599, EC 4.4.1.16). Catalysed by cysteine desulfurase / selenocysteine lyase: WCV66_07780.
  L-Seryl-tRNA(Sec) + Selenophosphoric acid => L-Selenocysteinyl-tRNA(Sec). L-Seryl-tRNA(Sec) + Selenophosphoric acid <=> L-Selenocysteinyl-tRNA(Sec) + Orthophosphate (R08219, EC 2.9.1.1). Catalysed by L-seryl-tRNA(Ser) seleniumtransferase: WCV66_06580.
  Selenate => Adenylyl selenate. ATP + Selenate <=> Diphosphate + Adenylyl selenate (R04929, EC 2.7.7.4). Catalysed by sulfate adenylyltransferase: sat (WCV66_20125), sat (WCV66_25495).
  L-Selenocysteine => L-Selenocystathionine. O-Phosphorylhomoserine + L-Selenocysteine <=> L-Selenocystathionine + Orthophosphate (R04944, EC 2.5.1.48). Catalysed by cystathionine gamma-synthase: WCV66_25405.
  L-Selenocystathionine => Selenohomocysteine. L-Selenocystathionine + H2O <=> Selenohomocysteine + Ammonia + Pyruvate (R04941, EC 4.4.1.13). Catalysed by cysteine-S-conjugate beta-lyase: metC (WCV66_25400); cysteine-S-conjugate beta-lyase: WCV66_08210.
  Selenohomocysteine => L-Selenomethionine. Selenohomocysteine + 5-Methyltetrahydropteroyltri-L-glutamate <=> L-Selenomethionine + Tetrahydropteroyltri-L-glutamate (R09365, EC 2.1.1.13, 2.1.1.14). Catalysed by 5-methyltetrahydrofolate--homocysteine methyltransferase: metH (WCV66_26015); 5-methyltetrahydropteroyltriglutamate--homocysteine methyltransferase: metE (WCV66_18795); methionine synthase / methylenetetrahydrofolate reductase (NADH): WCV66_26010.
  L-Selenomethionine => Methaneselenol. L-Selenomethionine + H2O <=> Methaneselenol + Ammonia + 2-Oxobutanoate (R04770, EC 4.4.1.11). Catalysed by methionine-gamma-lyase: megL (WCV66_01315), WCV66_05295.
  L-Selenomethionine => Selenomethionyl-tRNA(Met). ATP + L-Selenomethionine + tRNA(Met) <=> AMP + Diphosphate + Selenomethionyl-tRNA(Met) (R04773, EC 6.1.1.10). Catalysed by methionyl-tRNA synthetase: metG (WCV66_03265).
  L-Selenocysteine => L-Selenocystathionine. O-Succinyl-L-homoserine + L-Selenocysteine <=> L-Selenocystathionine + Succinate (R04946, EC 2.5.1.48). Catalysed by cystathionine gamma-synthase: WCV66_25405.
  Selenite => Hydrogen selenide. Hydrogen selenide + 3 NADP+ + 3 H2O <=> Selenite + 3 NADPH + 5 H+ (R03596, EC 1.8.1.9). Catalysed by thioredoxin reductase (NADPH): WCV66_04285, trxB (WCV66_06605).
  Methylselenic acid => Methaneselenol. 2 NADPH + 2 H+ + Methylselenic acid <=> 2 NADP+ + 2 H2O + Methaneselenol (R09372, EC 1.8.1.9). Catalysed by thioredoxin reductase (NADPH): WCV66_04285, trxB.
